A KEGG organism pathway
Organism: Chryseobacterium piperi (Prokaryotes > Bacteria > Bacteroidota > Chryseobacterium)
Genes are placed on KEGG's reference pathway by orthology. The organism may not use every step.

## Reaction sequence 1
1. alpha-D-Galactose => alpha-D-Galactose 1-phosphate. ATP + alpha-D-Galactose <=> ADP + alpha-D-Galactose 1-phosphate (R01092, EC 2.7.1.6). Catalysed by galactokinase: galK (CJF12_11155).
2. alpha-D-Galactose 1-phosphate <=> UDP-alpha-D-galactose. UDP-glucose + alpha-D-Galactose 1-phosphate <=> D-Glucose 1-phosphate + UDP-alpha-D-galactose (R00955, EC 2.7.7.12). Catalysed by UDPglucose--hexose-1-phosphate uridylyltransferase: CJF12_11150.

## Reaction sequence 2
1. UDP-glucose => UDP-glucuronate. UDP-glucose + H2O + 2 NAD+ <=> UDP-glucuronate + 2 NADH + 2 H+ (R00286, EC 1.1.1.22). Catalysed by UDPglucose 6-dehydrogenase: CJF12_12680.
2. UDP-glucuronate <=> UDP-D-galacturonate (R01385, EC 5.1.3.6). Catalysed by UDP-glucuronate 4-epimerase: CJF12_14895.

## Reaction sequence 3 (genes listed for only part of it)
1. D-Fructose 6-phosphate => D-Glucosamine 6-phosphate. L-Glutamine + D-Fructose 6-phosphate <=> L-Glutamate + D-Glucosamine 6-phosphate (R00768, EC 2.6.1.16). Catalysed by glutamine---fructose-6-phosphate transaminase (isomerizing): glmS (CJF12_10075).
2. D-Glucosamine 6-phosphate <=> alpha-D-Glucosamine 1-phosphate. Reaction R02060. No gene is listed for this step.
3. alpha-D-Glucosamine 1-phosphate => N-Acetyl-alpha-D-glucosamine 1-phosphate. Reaction R05332. No gene is listed for this step.
4. N-Acetyl-alpha-D-glucosamine 1-phosphate => UDP-N-acetyl-alpha-D-glucosamine. Reaction R00416. No gene is listed for this step.
5. UDP-N-acetyl-alpha-D-glucosamine => UDP-N-acetyl-3-(1-carboxyvinyl)-D-glucosamine. Phosphoenolpyruvate + UDP-N-acetyl-alpha-D-glucosamine <=> UDP-N-acetyl-3-(1-carboxyvinyl)-D-glucosamine + Orthophosphate (R00660, EC 2.5.1.7). Catalysed by UDP-N-acetylglucosamine 1-carboxyvinyltransferase: murA (CJF12_18340).
6. UDP-N-acetyl-3-(1-carboxyvinyl)-D-glucosamine => UDP-N-acetylmuramate. UDP-N-acetylmuramate + NAD+ <=> UDP-N-acetyl-3-(1-carboxyvinyl)-D-glucosamine + NADH + H+ (R03191, EC 1.3.1.98). Catalysed by UDP-N-acetylmuramate dehydrogenase: CJF12_18295. Alternatively: UDP-N-acetylmuramate + NADP+ <=> UDP-N-acetyl-3-(1-carboxyvinyl)-D-glucosamine + NADPH + H+ (R03192, EC 1.3.1.98). Catalysed by UDP-N-acetylmuramate dehydrogenase: CJF12_18295.

## Reaction sequence 4 (genes listed for only part of it)
1. 1,6-Anhydro-N-acetyl-beta-muramate => N-Acetylmuramic acid 6-phosphate. ATP + 1,6-Anhydro-N-acetyl-beta-muramate + H2O <=> ADP + N-Acetylmuramic acid 6-phosphate (R12755, EC 2.7.1.170). Catalysed by anhydro-N-acetylmuramic acid kinase: CJF12_00635.
2. N-Acetylmuramic acid 6-phosphate => N-Acetylmuramate. Reaction R11785. No gene is listed for this step.
3. N-Acetylmuramate => N-Acetylmuramic acid alpha-1-phosphate. N-Acetylmuramate + ATP <=> N-Acetylmuramic acid alpha-1-phosphate + ADP (R11024, EC 2.7.1.221). Catalysed by N-acetylmuramate 1-kinase: CJF12_12975.
4. N-Acetylmuramic acid alpha-1-phosphate => UDP-N-acetylmuramate. N-Acetylmuramic acid alpha-1-phosphate + UTP <=> UDP-N-acetylmuramate + Diphosphate (R11025, EC 2.7.7.99). Catalysed by N-acetyl-alpha-D-muramate 1-phosphate uridylyltransferase: CJF12_12985.

## Reaction sequence 5 (genes listed for only part of it)
1. alpha-D-Glucose => alpha-D-Glucose 6-phosphate. ATP + alpha-D-Glucose <=> ADP + alpha-D-Glucose 6-phosphate (R01786, EC 2.7.1.2). Catalysed by glucokinase: CJF12_08315; glucokinase: CJF12_14855.
2. alpha-D-Glucose 6-phosphate <=> D-Glucose 1-phosphate. D-Glucose 1-phosphate <=> alpha-D-Glucose 6-phosphate (R00959, EC 5.4.2.2). Catalysed by phosphoglucomutase: CJF12_03375.
3. D-Glucose 1-phosphate <=> UDP-glucose. Reaction R00289. No gene is listed for this step.

## Reaction sequence 6 (genes listed for only part of it)
1. D-Mannose => D-Mannose 6-phosphate. Reaction R01326. No gene is listed for this step.
2. D-Mannose 6-phosphate <=> D-Mannose 1-phosphate (R01818, EC 5.4.2.8). Catalysed by phosphomannomutase: glmM (CJF12_14505).
3. D-Mannose 1-phosphate <=> GDP-mannose. GTP + D-Mannose 1-phosphate <=> Diphosphate + GDP-mannose (R00885, EC 2.7.7.13). Catalysed by mannose-1-phosphate guanylyltransferase: CJF12_14095.

## Further reactions
  UDP-glucose <=> UDP-alpha-D-galactose (R00291, EC 5.1.3.2). Catalysed by UDP-glucose 4-epimerase: CJF12_05380, galE (CJF12_06925).
  D-Glucosamine 6-phosphate => D-Fructose 6-phosphate. D-Glucosamine 6-phosphate + H2O <=> D-Fructose 6-phosphate + Ammonia (R00765, EC 3.5.99.6). Catalysed by glucosamine-6-phosphate deaminase: CJF12_13205.
  UDP-N-acetyl-alpha-D-glucosamine <=> UDP-N-acetyl-D-galactosamine (R00418, EC 5.1.3.7). Catalysed by UDP-N-acetylglucosamine/UDP-N-acetyl-alpha-D-glucosaminouronate 4-epimerase: CJF12_18975.
  N-Acetyl-D-glucosamine => N-Acetyl-alpha-D-glucosamine 1-phosphate. N-Acetyl-D-glucosamine + ATP <=> N-Acetyl-alpha-D-glucosamine 1-phosphate + ADP (R08968, EC 2.7.1.162, 2.7.1.-). Catalysed by N-acetylmuramate 1-kinase: CJF12_12975.
  Chitobiose => N-Acetyl-D-glucosamine. Chitobiose + H2O <=> 2 N-Acetyl-D-glucosamine (R00022, EC 3.2.1.52). Catalysed by beta-N-acetylhexosaminidase: CJF12_11655; hexosaminidase: CJF12_04300, CJF12_07720.
  alpha-D-Glucose 6-phosphate <=> beta-D-Fructose 6-phosphate (R02740, EC 5.3.1.9). Catalysed by glucose-6-phosphate isomerase: CJF12_15415.
  alpha-D-Glucose 6-phosphate <=> D-Fructose 6-phosphate (R13199, EC 5.3.1.9). Catalysed by glucose-6-phosphate isomerase: CJF12_15415.
  D-Glucose 1-phosphate <=> ADP-glucose. ATP + D-Glucose 1-phosphate <=> Diphosphate + ADP-glucose (R00948, EC 2.7.7.27). Catalysed by glucose-1-phosphate adenylyltransferase: CJF12_02940.
  D-Glucose 1-phosphate => dTDP-glucose. dTTP + D-Glucose 1-phosphate <=> Diphosphate + dTDP-glucose (R02328, EC 2.7.7.24). Catalysed by glucose-1-phosphate thymidylyltransferase: CJF12_11615, rfbA (CJF12_12690).
  GDP-mannose <=> GDP-L-galactose (R00889, EC 5.1.3.18). Catalysed by GDP-D-mannose 3', 5'-epimerase: CJF12_19095.
  GDP-mannose <=> GDP-L-gulose (R07672, EC 5.1.3.18). Catalysed by GDP-D-mannose 3', 5'-epimerase: CJF12_19095.
  D-Fructose => D-Fructose 6-phosphate. ATP + D-Fructose <=> ADP + D-Fructose 6-phosphate (R00760, EC 2.7.1.4). Catalysed by fructokinase: CJF12_05580.

This pathway is Amino sugar and nucleotide sugar metabolism - Chryseobacterium piperi.
KEGG pathway cpip00520
Class: Metabolism > Glycan biosynthesis and metabolism

## Modules complete in this genome
  UDP-Gal biosynthesis, Gal => UDP-Gal (M00554)
  UDP-GlcA/GalA biosynthesis, UDP-Glc => UDP-GlcA => UDP-GalA (M00999)
